# Thyroid hormone signaling pathway - Rattus norvegicus (rat)
KEGG pathway rno04919
Organism: Rattus norvegicus (rat) (Eukaryotes > Animals > Mammals > Rodents)
Genes are placed on KEGG's reference pathway by orthology. The organism may not use every step.
Class: Organismal Systems > Endocrine system

The thyroid hormones (THs) are important regulators of growth, development and metabolism. The action of TH is mainly mediated by T3 (3,5,3'-triiodo-L-thyronine). Thyroid hormones, L-thyroxine (T4) and T3 enter the cell through transporter proteins. Although the major form of TH in the blood is T4, it is converted to the more active hormone T3 within cells. T3 binds to nuclear thyroid hormone receptors (TRs), which functions as a ligand-dependent transcription factor and controls the expression of target genes (genomic action). Nongenomic mechanisms of action is initiated at the integrin receptor. The plasma membrane alpha(v)beta(3)-integrin has distinct binding sites for T3 and T4. One binding site binds only T3 and activates the phosphatidylinositol 3-kinase (PI3K) pathway. The other binding site binds both T3 and T4 and activates the ERK1/2 MAP kinase pathway.

Interactions and regulation (reference wiring, genes placed by orthology):
  Key: -> activation, -| inhibition, => induced expression, =| repressed expression, --- binding, -+- dissociation, ..> indirect effect, -/- lost interaction, ... state change.
  Triiodothyronine -> the complex of Itgb3 + Itgav
  the complex of Itgb3 + Itgav -> Plcb1 group (Plcb1, Plcb4, Plcb3, Plcb2, Plcd4, Plcd1, Plcd3, Plce1, Plcg1, Plcg2, Plcz1); Hras group (Hras, Hrasl1, Kras, Nras) (indirect effect)
  Hras group -> Raf1
  Raf1 -> Map2k1/Map2k2 (phosphorylation)
  Map2k1/Map2k2 -> Mapk1/Mapk3 (phosphorylation)
  Mapk1/Mapk3 -> Stat1; Tp53; Esr1; Thrb (phosphorylation)
  Mapk1/Mapk3 -> Atp1a1 group (Atp1a1, Atp1a2, Atp1a3, Atp1a4, Atp1b2, Atp1b3, Atp1b1, Atp1b4, Fxyd2)
  Plcb1 group -> D-myo-Inositol 1,4,5-trisphosphate; Diacylglycerol
  Diacylglycerol -> Prkca/Prkcb/Prkcg
  Prkca/Prkcb/Prkcg -> Mapk1/Mapk3 (indirect effect)
  Prkca/Prkcb/Prkcg -> Slc9a1 (phosphorylation)
  3',5'-Cyclic AMP -> Prkaca/Prkacb
  Prkaca/Prkacb -> Map2k1/Map2k2
  the complex of Ncor1 + Sin3a + Hdac1 group (Hdac1, Hdac1l, Hdac2, Hdac3) --- the complex of Thra/Thrb + Rxra/Rxrb/Rxrg
  Triiodothyronine --- Thra/Thrb
  Thyroxine -> the complex of Itgb3 + Itgav
  Calcium cation -> Prkca/Prkcb/Prkcg
  the complex of Kat2b/Kat2a + Ncoa1/Ncoa2/Ncoa3 + Ep300/Crebbp --- the complex of Thra/Thrb + Rxra/Rxrb/Rxrg
  the complex of Med4 group (Med4, Med12, Med12l, Med13, Med13l, Med14, Med16, Med17, Med24, Med27, Med30, 103694537 [MED14]) + Med1 + Med4 group --- the complex of Thra/Thrb + Rxra/Rxrb/Rxrg
  Triiodothyronine -> the complex of Itgb3 + Itgav
  the complex of Itgb3 + Itgav -> Src
  Src -> Pik3ca group (Pik3ca, Pik3cd, Pik3cb, Pik3r1, Pik3r2, Pik3r3, 134484121 [PIK3CA_B_D]) (phosphorylation)
  Pik3ca group -> Atp1a1 group (indirect effect)
  Pik3ca group -> Phosphatidylinositol-3,4,5-trisphosphate
  Pik3ca group -> Thra
  Pik3ca group => Rcan2; Hif1a (indirect effect)
  Phosphatidylinositol-3,4,5-trisphosphate -> Akt1/Akt2/Akt3
  Akt1/Akt2/Akt3 -> Mdm2; Tbc1d4; Pfkfb2 (phosphorylation)
  Akt1/Akt2/Akt3 -| Gsk3b; Tsc2; Bad; Foxo1; Casp9 (phosphorylation)
  Tsc2 -| Rheb
  Rheb -> Mtor
  Gsk3b -| Ctnnb1 (phosphorylation)
  Mdm2 -| Tp53
  Hif1a => Slc2a1; Pfkl/Pfkp/Pfkm
  Thrb => Ccnd1; Gata4; Rcan1; Hif1a; Myc; Myh6/Myh7; Atp2a1/Atp2a3/Atp2a2; Pln; Wnt4; Ctnnb1
  Triiodothyronine --- Thrb; Thra
  Thrb -> Pik3ca group
  Pdpk1 -> Akt1/Akt2/Akt3
  Thra => Myh6/Myh7; Atp2a1/Atp2a3/Atp2a2; Pln; Wnt4; Ctnnb1; Notch1 group (Notch1, Notch2, Notch3, Notch4); Bmp4
  Thyroxine --- Thra
  Thra -> Actg1l1 group (Actg1l1, Actg1, Actb, Potef-ps1)

Genes:
  Actg1l1 (100361457): actin [K05692]
  103694537: mediator of RNA polymerase II transcription subunit 14 [K15156]
  Plce1 (114633): 1-phosphatidylinositol 4,5-bisphosphate phosphodiesterase epsilon-1 [K05860; EC 3.1.4.11]
  Mapk1 (116590): mitogen-activated protein kinase 1 [K04371; EC 2.7.11.24]
  Atp2a1 (116601): sarcoplasmic/endoplasmic reticulum calcium ATPase 1 [K05853; EC 7.2.2.10]
  Potef-ps1 (120098222): POTE ankyrin domain family member F [K05692]
  134484121: LOW QUALITY PROTEIN: phosphatidylinositol 4,5-bisphosphate 3-kinase catalytic subunit alpha isoform-like [K00922; EC 2.7.1.153]
  Rcan2 (140666): calcipressin-2 [K17903]
  Plcd4 (140693): 1-phosphatidylinositol 4,5-bisphosphate phosphodiesterase delta-4 [K05857; EC 3.1.4.11]
  Slc16a10 (170566): monocarboxylate transporter 10 [K08187]
  Map2k1 (170851): dual specificity mitogen-activated protein kinase kinase 1 [K04368; EC 2.7.12.2]
  Pik3ca (170911): phosphatidylinositol 4,5-bisphosphate 3-kinase catalytic subunit alpha isoform [K00922; EC 2.7.1.153]
  Ep300 (170915): LOW QUALITY PROTEIN: histone acetyltransferase p300 [K04498; EC 2.3.1.48]
  Akt1 (24185): RAC-alpha serine/threonine-protein kinase [K04456; EC 2.7.11.1]
  Atp1a1 (24211): sodium/potassium-transporting ATPase subunit alpha-1 precursor [K01539; EC 7.2.2.13]
  Atp1a2 (24212): sodium/potassium-transporting ATPase subunit alpha-2 precursor [K01539; EC 7.2.2.13]
  Atp1a3 (24213): sodium/potassium-transporting ATPase subunit alpha-3 [K01539; EC 7.2.2.13]
  Atp1b2 (24214): sodium/potassium-transporting ATPase subunit beta-2 [K01540]
  Kras (24525): GTPase KRas [K07827]
  Myc (24577): myc proto-oncogene protein [K04377]
  Nras (24605): GTPase NRas [K07828]
  Pfkfb2 (24640): 6-phosphofructo-2-kinase/fructose-2, 6-bisphosphatase 2 isoform a [K19029; EC 2.7.1.105, 3.1.3.46]
  Plcb1 (24654): 1-phosphatidylinositol 4,5-bisphosphate phosphodiesterase beta-1 [K05858; EC 3.1.4.11]
  Plcd1 (24655): 1-phosphatidylinositol 4,5-bisphosphate phosphodiesterase delta-1 [K05857; EC 3.1.4.11]
  Prkca (24680): protein kinase C alpha type [K02677; EC 2.7.11.13]
  Prkcg (24681): protein kinase C gamma type [K19663; EC 2.7.11.13]
  Raf1 (24703): RAF proto-oncogene serine/threonine-protein kinase [K04366; EC 2.7.11.1]
  Slc2a1 (24778): solute carrier family 2, facilitated glucose transporter member 1 [K07299]
  Slc9a1 (24782): sodium/hydrogen exchanger 1 [K05742]
  Thrb (24831): thyroid hormone receptor beta isoform 2 [K08362]
  Tp53 (24842): cellular tumor antigen p53 [K04451]
  Tsc2 (24855): tuberin [K07207]
  Esr1 (24890): estrogen receptor [K08550]
  Prkcb (25023): protein kinase C beta type isoform 2 [K19662; EC 2.7.11.13]
  Plcb4 (25031): 1-phosphatidylinositol 4,5-bisphosphate phosphodiesterase beta-4 [K05858; EC 3.1.4.11]
  Stat1 (25124): signal transducer and activator of transcription 1-alpha/beta isoform beta [K11220]
  Akt2 (25233): RAC-beta serine/threonine-protein kinase [K04456; EC 2.7.11.1]
  Rxra (25271): retinoic acid receptor RXR-alpha [K08524]
  Bmp4 (25296): bone morphogenetic protein 4 precursor [K04662]
  Atp1b3 (25390): sodium/potassium-transporting ATPase subunit beta-3 [K01540]
  Atp2a3 (25391): sarcoplasmic/endoplasmic reticulum calcium ATPase 3 [K05853; EC 7.2.2.10]
  Dio1 (25430): type I iodothyronine deiodinase isoform 1 [K01562; EC 1.21.99.4]
  Notch1 (25496): neurogenic locus notch homolog protein 1 precursor [K02599]
  Pik3r1 (25513): phosphatidylinositol 3-kinase regulatory subunit alpha [K02649]
  Prkaca (25636): cAMP-dependent protein kinase catalytic subunit alpha [K04345; EC 2.7.11.11]
  Atp1b1 (25650): sodium/potassium-transporting ATPase subunit beta-1 [K01540]
  Plcg1 (25738): 1-phosphatidylinositol 4,5-bisphosphate phosphodiesterase gamma-1 [K01116; EC 3.1.4.11]
  Pfkl (25741): ATP-dependent 6-phosphofructokinase, liver type [K00850; EC 2.7.1.11]
  Slc16a2 (259248): monocarboxylate transporter 8 [K08231]
  Rcan1 (266766): calcipressin-1 [K17901]
  Rheb (26954): GTP-binding protein Rheb [K07208]
  Plcd3 (287745): 1-phosphatidylinositol 4,5-bisphosphate phosphodiesterase delta-3 [K05857; EC 3.1.4.11]
  Actg1 (287876): actin, cytoplasmic 2 [K05692]
  Atp1a4 (29132): sodium/potassium-transporting ATPase subunit alpha-4 [K01539; EC 7.2.2.13]
  Itgb3 (29302): integrin beta-3 precursor [K06493]
  Plcb3 (29322): 1-phosphatidylinositol 4,5-bisphosphate phosphodiesterase beta-3 [K05858; EC 3.1.4.11]
  Plcg2 (29337): 1-phosphatidylinositol 4,5-bisphosphate phosphodiesterase gamma-2 [K05859; EC 3.1.4.11]
  Prkacb (293508): cAMP-dependent protein kinase catalytic subunit beta [K04345; EC 2.7.11.11]
  Hras (293621): GTPase HRas [K02833]
  Akt3 (29414): RAC-gamma serine/threonine-protein kinase [K04456; EC 2.7.11.1]
  Dio3 (29475): thyroxine 5-deiodinase [K07754; EC 1.21.99.3]
  Notch2 (29492): neurogenic locus notch homolog protein 2 precursor [K20994]
  Myh6 (29556): myosin-6 [K17751]
  Myh7 (29557): myosin-7 [K17751]
  Hif1a (29560): hypoxia-inducible factor 1-alpha [K08268]
  Fxyd2 (29639): sodium/potassium-transporting ATPase subunit gamma isoform a [K01538]
  Itgav (296456): integrin alpha-V isoform X1 [K06487]
  Med27 (296612): mediator of RNA polymerase II transcription subunit 27 [K15170]
  Atp2a2 (29693): sarcoplasmic/endoplasmic reticulum calcium ATPase 2 isoform b [K05853; EC 7.2.2.10]
  Pik3r2 (29741): phosphatidylinositol 3-kinase regulatory subunit beta [K02649]
  Hdac1 (297893): histone deacetylase 1 [K06067; EC 3.5.1.98]
  Med16 (299607): mediator of RNA polymerase II transcription subunit 16 [K15159]
  Med30 (299905): mediator of RNA polymerase II transcription subunit 30 isoform 2 [K15143]
  Med17 (300367): mediator of RNA polymerase II transcription subunit 17 [K15133]
  Kat2b (301164): histone acetyltransferase KAT2B isoform X1 [K06062; EC 2.3.1.48]
  Med13 (303403): mediator of RNA polymerase II transcription subunit 13 [K15164]
  Kat2a (303539): histone acetyltransferase KAT2A [K06062; EC 2.3.1.48]
  Med4 (306030): mediator of RNA polymerase II transcription subunit 4 [K15146]
  Tbc1d4 (306117): similar to TBC1 domain family member 4 [K17902]
  Ncoa1 (313929): nuclear receptor coactivator 1 [K09101; EC 2.3.1.48]
  Mdm2 (314856): E3 ubiquitin-protein ligase Mdm2 [K06643; EC 2.3.2.27]
  Med14 (317343): mediator of RNA polymerase II transcription subunit 14 [K15156]
  Med13l (360817): mediator of RNA polymerase II transcription subunit 13-like [K15164]
  Rxrb (361801): retinoic acid receptor RXR-beta [K08525]
  Sin3a (363067): paired amphipathic helix protein Sin3a [K11644]
  Pik3cd (366508): phosphatidylinositol 4,5-bisphosphate 3-kinase catalytic subunit delta isoform [K00922; EC 2.7.1.153]
  Hrasl1 (367858): GTPase HRas [K02833]
  Notch4 (406162): neurogenic locus notch homolog protein 4 precursor [K20996]
  Plcz1 (497197): 1-phosphatidylinositol 4,5-bisphosphate phosphodiesterase zeta-1 [K05861; EC 3.1.4.11]
  Med1 (497991): mediator of RNA polymerase II transcription subunit 1 [K15144]
  Mapk3 (50689): mitogen-activated protein kinase 3 [K04371; EC 2.7.11.24]
  Crebbp (54244): histone lysine acetyltransferase CREBBP [K04498; EC 2.3.1.48]
  Gata4 (54254): transcription factor GATA-4 [K09183]
  Ncor1 (54299): nuclear receptor corepressor 1 [K04650]
  Mtor (56718): serine/threonine-protein kinase mTOR [K07203; EC 2.7.11.1]
  Notch3 (56761): neurogenic locus notch homolog protein 3 precursor [K20995]
  Casp9 (58918): caspase-9 [K04399; EC 3.4.22.62]
  Ccnd1 (58919): G1/S-specific cyclin-D1 [K04503]
  Map2k2 (58960): dual specificity mitogen-activated protein kinase kinase 2 [K04369; EC 2.7.12.2]
  Pfkp (60416): ATP-dependent 6-phosphofructokinase, platelet type [K00850; EC 2.7.1.11]
  Pik3r3 (60664): phosphatidylinositol 3-kinase regulatory subunit gamma [K02649]
  Med24 (619436): mediator of RNA polymerase II transcription subunit 24 [K15167]
  Bad (64639): bcl2-associated agonist of cell death [K02158]
  Pln (64672): cardiac phospholamban [K05852]
  Pfkm (65152): ATP-dependent 6-phosphofructokinase, muscle type [K00850; EC 2.7.1.11]
  Dio2 (65162): type II iodothyronine deiodinase [K17904; EC 1.21.99.4]
  Med12 (679693): mediator of RNA polymerase II transcription subunit 12 isoform 2 [K15162]
  Med12l (690752): mediator of RNA polymerase II transcription subunit 12-like protein isoform X1 [K15162]
  Pdpk1 (81745): 3-phosphoinositide-dependent protein kinase 1 [K06276; EC 2.7.11.1]
  Thra (81812): c-erbAalpha2 isoform TRalpha2 [K05547]
  Actb (81822): actin, cytoplasmic 1 [K05692]
  Rxrg (83574): retinoic acid receptor RXR-gamma [K08526]
  Ncoa2 (83724): nuclear receptor coactivator 2 [K11255]
  Src (83805): proto-oncogene tyrosine-protein kinase Src [K05704; EC 2.7.10.2]
  Gsk3b (84027): glycogen synthase kinase-3 beta [K03083; EC 2.7.11.26]
  Ctnnb1 (84353): catenin beta-1 [K02105]
  Atp1b4 (84396): protein ATP1B4 [K01540]
  Wnt4 (84426): protein Wnt-4 precursor [K00408]
  Foxo1 (84482): forkhead box protein O1 [K07201]
  Slco1c1 (84511): solute carrier organic anion transporter family member 1C1 [K08747]
  Hdac1l (84576): histone deacetylase 1-like [K06067; EC 3.5.1.98]
  Hdac2 (84577): histone deacetylase 2 [K06067; EC 3.5.1.98]
  Hdac3 (84578): histone deacetylase 3 [K11404; EC 3.5.1.98]
  Ncoa3 (84584): nuclear receptor coactivator 3 [K11256; EC 2.3.1.48]
  Plcb2 (85240): 1-phosphatidylinositol 4,5-bisphosphate phosphodiesterase beta-2 [K05858; EC 3.1.4.11]
  Pik3cb (85243): phosphatidylinositol 4,5-bisphosphate 3-kinase catalytic subunit beta isoform [K00922; EC 2.7.1.153]

Compounds on the reference map, across all species:
Calcium cation; H+; Diacylglycerol; Potassium cation; 3',5'-Cyclic AMP; D-myo-Inositol 1,4,5-trisphosphate; Sodium cation; Thyroxine; Triiodothyronine; Phosphatidylinositol-3,4,5-trisphosphate; 3,3',5'-Triiodo-L-thyronine

Related pathways:
  Glycolysis / Gluconeogenesis; MAPK signaling pathway; Calcium signaling pathway; HIF-1 signaling pathway; p53 signaling pathway; mTOR signaling pathway; PI3K-Akt signaling pathway; Cardiac muscle contraction; Wnt signaling pathway; Notch signaling pathway; Regulation of actin cytoskeleton; Thyroid hormone synthesis

References:
  Cheng SY et al. Molecular aspects of thyroid hormone actions. Endocr Rev 31:139-70 (2010) doi:10.1210/er.2009-0007
  Davis PJ et al. Membrane receptors mediating thyroid hormone action. Trends Endocrinol Metab 16:429-35 (2005) doi:10.1016/j.tem.2005.09.007
  Davis PJ et al. Promotion by thyroid hormone of cytoplasm-to-nucleus shuttling of thyroid hormone receptors. Steroids 73:1013-7 (2008) doi:10.1016/j.steroids.2007.12.030
  Pascual A and Aranda A. Thyroid hormone receptors, cell growth and differentiation. Biochim Biophys Acta 1830:3908-16 (2013) doi:10.1016/j.bbagen.2012.03.012
  Davis PJ et al. Mechanisms of nongenomic actions of thyroid hormone. Front Neuroendocrinol 29:211-8 (2008) doi:10.1016/j.yfrne.2007.09.003
  Davis PJ et al. Translational implications of nongenomic actions of thyroid hormone initiated at its integrin receptor. Am J Physiol Endocrinol Metab 297:E1238-46 (2009) doi:10.1152/ajpendo.00480.2009
  Davis PJ et al. Membrane receptor for thyroid hormone: physiologic and pharmacologic implications. Annu Rev Pharmacol Toxicol 51:99-115 (2011) doi:10.1146/annurev-pharmtox-010510-100512
  Lin HY et al. Nongenomic regulation by thyroid hormone of plasma membrane ion and small molecule pumps. Discov Med 14:199-206 (2012)
  Moeller LC and Broecker-Preuss M. Transcriptional regulation by nonclassical action of thyroid hormone. Thyroid Res 4 Suppl 1:S6 (2011) doi:10.1186/1756-6614-4-S1-S6
  Bhargava M et al. Nongenomic actions of L-thyroxine and 3,5,3'-triiodo-L-thyronine. Focus on "L-Thyroxine vs. 3,5,3'-triiodo-L-thyronine and cell proliferation: activation of mitogen-activated protein kinase and phosphatidylinositol 3-kinase". Am J Physiol Cell Physiol 296:C977-9 (2009) doi:10.1152/ajpcell.00116.2009
  Oetting A and Yen PM. New insights into thyroid hormone action. Best Pract Res Clin Endocrinol Metab 21:193-208 (2007) doi:10.1016/j.beem.2007.04.004
  Ojamaa K. Signaling mechanisms in thyroid hormone-induced cardiac hypertrophy. Vascul Pharmacol 52:113-9 (2010) doi:10.1016/j.vph.2009.11.008
  Aranda A et al. Thyroid receptor: roles in cancer. Trends Endocrinol Metab 20:318-24 (2009) doi:10.1016/j.tem.2009.03.011
  Otulakowski G and O'Brodovich H. Thyroid hormone and Na+-K+-ATPase: more than simple transcription. Am J Physiol Lung Cell Mol Physiol 292:L4-5 (2007) doi:10.1152/ajplung.00332.2006
  Moeller LC et al. Cytosolic action of thyroid hormone leads to induction of hypoxia-inducible factor-1alpha and glycolytic genes. Mol Endocrinol 19:2955-63 (2005) doi:10.1210/me.2004-0542
  D'Arezzo S et al. Rapid nongenomic effects of 3,5,3'-triiodo-L-thyronine on the intracellular pH of L-6 myoblasts are mediated by intracellular calcium mobilization and kinase pathways. Endocrinology 145:5694-703 (2004) doi:10.1210/en.2004-0890
